Membrane bioenergetics in Mycobacterium thermoresistibile ATCC 19527
Subsystem of EMBL GEMs Mycobacterium thermoresistibile ATCC 19527, a genome-scale metabolic model of Mycobacterium thermoresistibile ATCC 19527. It holds 3 reactions and 2 genes.
The model file names no subsystems; reactions are grouped by the subsystem or pathway that their identifiers have in BiGG, VMH, KEGG or MetaCyc, so a group may be only a fragment of its pathway.

1. FMN reductase  NADPH dependent (FMNRy)
   FMN + H+ + NADPH -> NADP+ + Flavin mononucleotide reduced  (cytosol)

2. Menauinol oxidase  72 protons (CYTB_B3)
   4 H+ [cytosol] + 0.5 O2 [cytosol] + Menaquinol 7 [cytosol] -> H2O [cytosol] + 4 H+ [extracellular space] + Menaquinone 7 [cytosol]

3. NADH dehydrogenase  Menaquinone 7  no proton (NADH4)
   H+ + NADH + Menaquinone 7 -> NAD+ + Menaquinol 7  (cytosol)
   Genes: WP_003924105.1 or WP_040548150.1